SRR22360834_bin.10 (ParkinsonLab/Chicken_microbiome): L-isoleucine biosynthesis III
Organism: Candidatus Heritagella intestinalis
7 reactions and 2 genes.

1. L-Leucine:2-oxoglutarate aminotransferase (rxn00806_c0), EC 2.6.1.6, 2.6.1.42
   2-Oxoglutarate + L-Leucine <=> L-Glutamate + 4MOP  (cytosol)
   Genes: k141_7424_2662_3840

2. L-Valine:2-oxoglutarate aminotransferase (rxn00903_c0), EC 2.6.1.6, 2.6.1.42
   2-Oxoglutarate + L-Valine <=> L-Glutamate + 3-Methyl-2-oxobutanoate  (cytosol)
   Genes: k141_7424_2662_3840

3. L-Isoleucine:2-oxoglutarate aminotransferase (rxn01575_c0), EC 2.6.1.6, 2.6.1.42
   2-Oxoglutarate + L-Isoleucine <=> L-Glutamate + 3MOP  (cytosol)
   Genes: k141_7424_2662_3840

4. 2,3-Dihydroxy-3-methylbutanoate hydro-lyase (rxn00898_c0), EC 4.2.1.9
   2,3-Dihydroxy-isovalerate => H2O + 3-Methyl-2-oxobutanoate  (cytosol)
   Genes: k141_42243_1245_2909

5. (R)-2,3-Dihydroxy-3-methylpentanoate hydro-lyase (rxn03437_c0), EC 4.2.1.9
   2,3-Dihydroxy-3-methylvalerate => H2O + 3MOP  (cytosol)
   Genes: k141_42243_1245_2909

6. dihydroxy-acid dehydratase (2,3-dihydroxy-3-methylpentanoate) (rxn09889_c0), EC 4.2.1.9
   2,3-Dihydroxy-3-methylvalerate => H2O + (R)-2-Oxo-3-methylpentanoate  (cytosol)
   Genes: k141_42243_1245_2909

7. (R)-2,3-Dihydroxy-3-methylbutanoate hydro-lyase (rxn15467_c0), EC 4.2.1.9
   (2R)-2,3-dihydroxy-3-methylbutanoate => H2O + 3-Methyl-2-oxobutanoate  (cytosol)
   Genes: k141_42243_1245_2909

Genes: k141_7424_2662_3840, k141_42243_1245_2909